Alpha-ribazole biosynthesis in [Clostridium] saccharolyticum WM1

Class: Nucleoside biosynthesis. Proteins placed by automatic annotation (unreviewed entries).

Sub-pathway: alpha-ribazole from 5,6-dimethylbenzimidazole
Step 1 of 2: nicotinate-nucleotide--dimethylbenzimidazole phosphoribosyltransferase (EC 2.4.2.21). Genes: Closa_2410 (D9R4B2)
  5,6-dimethylbenzimidazole + nicotinate beta-D-ribonucleotide = alpha-ribazole 5'-phosphate + nicotinate + H(+) [RHEA:11196]
